Organism: Manihot esculenta. PlantSEED functional roles with their genes and reactions; genes were assigned by protein similarity to curated Arabidopsis enzymes.

3-hydroxyacyl-[acyl-carrier-protein] dehydratase, FabZ form (EC 4.2.1.59)
  genes: cassava4.1_015411m
  R-3-hydroxy-cis-vaccenoyl-ACPs <=> H2O + a cis-vaccen-2-enoyl-[acp]
  (R)-3-Hydroxydecanoyl-[acyl-carrier protein] <=> H2O + Trans-D2-decenoyl-ACPs
  R-3-Hydroxypalmitoyl-ACPs <=> H2O + H+ + (2E)-Hexadecenoyl-[acp]
  D-3-Hydroxydodecanoyl-[acp] <=> H2O + (2E)-Dodecenoyl-[acp]
  3-Hydroxy-octanoyl-ACPs <=> H2O + (2E)-Octenoyl-[acp]
  D-3-Hydroxyhexanoyl-[acp] <=> H2O + (2E)-Hexenoyl-[acp]
  Beta-3-hydroxybutyryl-ACPs <=> H2O + Crotonyl-ACPs
  HMA <=> H2O + (2E)-Tetradecenoyl-[acp]
  R-3-hydroxystearoyl-ACPs <=> H2O + (2E)-Octadecenoyl-[acp]
3-oxoacyl-[acyl-carrier protein] reductase (EC 1.1.1.100)
  genes: cassava4.1_025652m, cassava4.1_011972m, cassava4.1_011672m
  NADP + (R)-3-Hydroxydecanoyl-[acyl-carrier protein] <=> NADPH + H+ + 3-oxodecanoyl-acp
  NADP + R-3-hydroxy-cis-vaccenoyl-ACPs <=> NADPH + H+ + 3-oxo-cis-vaccenoyl-ACPs
  NADPH + H+ + Acetoacetyl-ACP <=> NADP + Beta-3-hydroxybutyryl-ACPs
  NADP + D-3-Hydroxydodecanoyl-[acp] <=> NADPH + 3-oxododecanoyl-acp
  NADP + R-3-hydroxystearoyl-ACPs <=> NADPH + H+ + 3-Oxostearoyl-[acp]
  NADP + D-3-Hydroxyhexanoyl-[acp] <=> NADPH + 3-Oxohexanoyl-[acp]
  NADP + 3-Hydroxy-octanoyl-ACPs <=> NADPH + H+ + 3-oxooctanoyl-acp
  NADP + HMA <=> NADPH + 3-oxotetradecanoyl-acp
  NADP + R-3-Hydroxypalmitoyl-ACPs <=> NADPH + H+ + 3-oxohexadecanoyl-acp
Oleoyl-[acyl carrier protein] thioesterase (EC 3.1.2.14)
  genes: cassava4.1_025029m, cassava4.1_010101m, cassava4.1_020966m, cassava4.1_028706m, cassava4.1_008489m, cassava4.1_031072m, cassava4.1_027305m, cassava4.1_008444m, cassava4.1_025164m
  H2O + H+ + Oleoyl-ACPs <=> Oleate + ACP
  H2O + Cis-vaccenoyl-ACPs <=> H+ + ACP + (Z)-11-octadecenoic acid
3-oxoacyl-[acyl-carrier-protein] synthase, KASII (EC 2.3.1.179)
  genes: cassava4.1_004693m, cassava4.1_004654m
  2 H+ + Malonyl-CoA + Palmitoyl-ACP <=> CoA + CO2 + 3-Oxostearoyl-[acp]

PlantSEED subsystem: Unsaturated Fatty Acid biosynthesis.
Class: Fatty acids
MetaCyc pathways covered: palmitoleate biosynthesis II (plants and bacteria); cis-vaccenate biosynthesis